Phosphatidylethanolamine biosynthesis in Alca torda

Class: Phospholipid metabolism. Proteins placed by automatic annotation (unreviewed entries).

Other members. Genes: Pcyt2 (ALCTOR_R03545, A0A7K6YXE4), Pisd (ALCTOR_R07372, A0A7K6Z8R9)
